A KEGG organism pathway
Organism: Ralstonia pickettii DTP0602 (Prokaryotes > Bacteria > Betaproteobacteria > Ralstonia)
Derived from the reference map by orthology, which does not show that the pathway is active here.

Reactions
  Geranylgeranyl diphosphate => Prephytoene diphosphate. 2 Geranylgeranyl diphosphate <=> Diphosphate + Prephytoene diphosphate (R02065, EC 2.5.1.32). Catalysed by 15-cis-phytoene synthase: N234_07310.
  Prephytoene diphosphate => 15-cis-Phytoene. Prephytoene diphosphate <=> Diphosphate + 15-cis-Phytoene (R04218, EC 2.5.1.32). Catalysed by 15-cis-phytoene synthase: N234_07310.
  Prephytoene diphosphate => 15-cis-Phytoene. Prephytoene diphosphate <=> all-trans-Phytoene + Diphosphate (R07270, EC 2.5.1.32). Catalysed by 15-cis-phytoene synthase: N234_07310.

Compounds on the reference map, across all species
Geranylgeranyl diphosphate; trans,trans-Farnesyl diphosphate; beta-Carotene; Prephytoene diphosphate; Presqualene diphosphate; all-trans-Phytoene; all-trans-Phytofluene; 15-cis-Phytoene; all-trans-zeta-Carotene; all-trans-Neurosporene; Lycopene; alpha-Carotene; beta-Zeacarotene; gamma-Carotene; Abscisate; Zeaxanthin; Antheraxanthin; Astaxanthin; Canthaxanthin; Capsanthin; Capsorubin; delta-Carotene; Zeinoxanthin; beta-Cryptoxanthin; Echinenone; Lutein; Neoxanthin; Neurosporaxanthin; Torulene; Violaxanthin; Strigol; Phaseic acid; 9'-cis-Neoxanthin; 9-cis-Violaxanthin; Xanthoxin; Xanthoxic acid; Abscisic aldehyde; Abscisic alcohol; 8'-Hydroxyabscisate; 9,9'-dicis-zeta-Carotene; 7,9,7',9'-tetracis-Lycopene; 1'-Hydroxy-gamma-carotene; 1'-Hydroxytorulene; 1'-Hydroxy-gamma-carotene glucoside; 1'-Hydroxy-gamma-carotene glucoside ester; 3,4-Dehydrolycopene; 3,4-Dehydrorhodopin; Anhydrorhodovibrin; Rhodovibrin; Hydroxyspirilloxanthin; Spirilloxanthin; 2-Ketospirilloxanthin; 2,2'-Diketospirilloxanthin; 3,4-Dihydroanhydrorhodovibrin; 3',4'-Dihydrorhodovibrin; 3,4,3',4'-Tetrahydrospirilloxanthin; Chloroxanthin; 3,4-Dihydrospheroidene; Demethylspheroidene; Spheroidene; Hydroxyspheroidene; Spheroidenone; Hydroxyspheroidenone; Chlorobactene; Hydroxychlorobactene; Hydroxychlorobactene glucoside; Hydroxychlorobactene glucoside ester; (2'S)-Deoxymyxol 2'-(2,4-di-O-methyl-alpha-L-fucoside); (3R,2'S)-Myxol 2'-(2,4-di-O-methyl-alpha-L-fucoside); (2'S)-Deoxymyxol 2'-alpha-L-fucoside; (3R,2'S)-Myxol 2'-alpha-L-fucoside; (3S,2'S)-4-Ketomyxol 2'-alpha-L-fucoside; Isorenieratene; 3'-Hydroxyechinenone; 3-Hydroxyechinenone; Phoenicoxanthin; Adonixanthin; Zeaxanthin diglucoside; Abscisic acid glucose ester; Dihydrophaseic acid; alpha-Cryptoxanthin; Thermocryptoxanthin; Thermozeaxanthin; Thermobiszeaxanthin; 4,4'-Diapophytoene; 4,4'-Diaponeurosporene; 4,4'-Diaponeurosporenic acid; Glucosyl-4,4'-diaponeurosporenoate; Staphyloxanthin; Rhodopinal; Rhodopinal glucoside; (2S,2'S)-Oscillol; (2S,2'S)-Oscillol 2,2'-di(alpha-L-fucoside); epsilon-Carotene; R.g.-Keto I; R.g.-Keto III; Thiothece-474; Okenone; Caloxanthin; Nostoxanthin; 7,8-Dihydro-beta-carotene; beta-Isorenieratene; Astaxanthin diester; Strigolactone ABC-rings; 5-Deoxystrigol; 7,9,9'-tricis-Neurosporene; 9,15,9'-tricis-zeta-Carotene; 15,9'-dicis-Phytofluene; 1-Hydroxy-1,2-dihydrolycopene; 4,4'-Diapolycopene; 4,4'-Diapolycopenedial; 4,4'-Diaponeurosporen-4-al; 4'-Apo-beta,psi-caroten-4'-al; 9-cis-beta-Carotene; 9-cis-10'-Apo-beta-carotenal; Carlactone; 4,4'-Diapolycopene-4,4'-dioate; Dihydroisopentenyldehydrorhodopin; Isopentenyldehydrorhodopin; Dihydrobisanhydrobacterioruberin; 1'-Hydroxy-1',2'-dihydro-beta,psi-caroten-4'-one; Bisanhydrobacterioruberin; Monoanhydrobacterioruberin; Bacterioruberin; Sorgomol; (11R)-Carlactonoic acid; (11R)-Methyl carlactonoate; (11R)-Hydroxymethyl carlactonoate

The pathway described above: Carotenoid biosynthesis - Ralstonia pickettii DTP0602
KEGG pathway rpj00906
Class: Metabolism > Metabolism of terpenoids and polyketides

Related pathways
  Terpenoid backbone biosynthesis
